Androgen receptor network in prostate cancer
Mus musculus pathway, WikiPathways WP2263
This pathway was inferred from Homo sapiens pathway WP2263.gpml (WP2263_r140881) with a 92.0% conversion rate.
Classified as: cancer pathway; prostate cancer pathway; prostate cancer

The androgen receptor (AR), also known as NR3C4 (nuclear receptor subfamily 3, group C, member 4), is a type of nuclear receptor that is activated by binding either of the androgenic hormones, testosterone, or dihydrotestosterone in the cytoplasm and then translocating into the nucleus. The main function of the androgen receptor is as a DNA-binding transcription factor that regulates gene expression. The AR is important for therapeutic target in prostate cancer, thus many different inhibitors have been developed, primarily targeting the ligand binding domain of the protein, while inhibitors that target the N-terminal domain of the protein are still under development. Description source: Wikipedia

How the pathway is wired:
- Ar leads to Ar [nucleus]
- Ar [nucleus] -> TMPRSS2 [nucleus] (transcription/translation) (dashed line; AR Activated Transcription)
- Ar [nucleus] -> Fkbp5 [nucleus] (transcription/translation) (dashed line; AR Activated Transcription)
- Ar [nucleus] -> Klk1b21 [nucleus] (transcription/translation) (dashed line; AR Activated Transcription)
- Ar [nucleus] -> Ndrg1 [nucleus] (transcription/translation) (dashed line; AR Activated Transcription)
- Ar [nucleus] -> Abcc4 [nucleus] (transcription/translation) (dashed line; AR Activated Transcription)
- TMPRSS2 [nucleus] -- Erg [nucleus] (Dashed line here to indicate fusion partner)
- TMPRSS2 [nucleus] -- Etv4 [nucleus] (Dashed line here to indicate fusion partner)
- Pik3ca leads to Akt1 (inhibited by Gab1, Pten)
- Akt1 stimulates ASK1
- Akt1 inhibits Tsc1
- Akt1 stimulates Mdm2 [nucleus]
- Tsc1 binds Tsc2
- Tsc2 inhibits Rheb
- Rheb stimulates Mtor
- Mtor binds Rptor
- Mtor binds Rictor
- Rptor modifies Rptor (PHOSPHORYLATION)
- Rptor modifies Eif4ebp1 (PHOSPHORYLATION)
- Eif4ebp1 binds Eif4e1b
- Eif4e1b stimulates Translation
- Translation leads to Myc [nucleus]
- Translation leads to Ccnd1
- Myc [nucleus] -> Eif4ebp1 [nucleus] (transcription/translation)
- Eif4ebp1 [nucleus] -> Eif4ebp1 (transcription/translation)
- Ccnd1 -- Cdk4 [nucleus]
- Cdk4 [nucleus] inhibits Rb1 [nucleus]
- Rb1 [nucleus] inhibits E2f1 [nucleus]
- Rictor stimulates Akt1
- Mdm2 [nucleus] stimulates Trp53 [nucleus]
- Trp53 [nucleus] stimulates Pten
- Trp53 [nucleus] stimulates Mdm2 [nucleus]
- Trp53 [nucleus] stimulates Cdkn1a
- Cdkn1a inhibits Cdk4 [nucleus]
- Cdkn1a inhibits Cdk2
- Cdkn1a inhibits Cdk1
- Cholesterol leads to Pregnenolone
- Pregnenolone leads to Progesterone (catalysed by Hsd3b5)
- Pregnenolone leads to 17-alpha-OH-Pregnenolone (catalysed by Cyp17a1)
- Progesterone leads to [Mineralocortocoid synthesis]
- Progesterone leads to 17-alpha-OH-Progesterone (catalysed by Cyp17a1)
- 17-alpha-OH-Progesterone leads to [Glucocortocoid synthesis]
- 17-alpha-OH-Progesterone leads to Androstenedione (catalysed by Hydroxyprogesterone aldolase)
- Androstenedione leads to Estrone (catalysed by Cpn1)
- Estrone <-> Estradiol (catalysed by ** (Hsd17b7, Hsd17b4, Hsd17b2, Hsd17b3, Hsd17b1))
- 17-alpha-OH-Pregnenolone leads to 17-alpha-OH-Progesterone (catalysed by Hsd3b5)
- 17-alpha-OH-Pregnenolone leads to dehydroepiandrosterone (catalysed by Hydroxyprogesterone aldolase)
- dehydroepiandrosterone leads to Androstenedione (catalysed by * (Hsd3b5))
- dehydroepiandrosterone leads to Androstenediol
- Androstenediol leads to Testosterone (catalysed by * (Hsd3b5))
- Testosterone <-> Androstenedione (catalysed by Hsd3b5)
- Testosterone stimulates Ar
- Testosterone leads to Estradiol (catalysed by Cpn1)
- Testosterone leads to Dihydrotestosterone (catalysed by F13b)
- Dihydrotestosterone stimulates Ar
- Mir21a inhibits Pten (PMID 21544242)
- Met acts on the receptor Hgf
- Gab1 leads to Crk
- Gab1 leads to Crkl
- Crk leads to Map4k1
- Map4k1 leads to Mapk8
- Mapk8 leads to Transcription
- Transcription leads to Anoikis
- Crkl leads to Map4k1
- Crkl leads to Rapgef1
- Crkl leads to Dock1
- Rapgef1 leads to Rap1a
- Dock1 leads to RAC1 pathway
- Ptpn11 leads to Hras
- Hras leads to Raf1
- Raf1 leads to (Map2k1, Map2k2)
- (Map2k1, Map2k2) leads to (Mapk1, Mapk3)
- (Mapk1, Mapk3) leads to (Fos, Jun)
- (Mapk1, Mapk3) leads to Elk1
- (Fos, Jun) leads to Transcription of COX2
- Transcription of COX2 leads to Anoikis
- Elk1 leads to Transcription
- (Rap1a, Rap1b) leads to (Mapk1, Mapk3)
- Rap1b leads to CDC42 pathway
- Pak1 inhibits Anoikis
- Spink1 [nucleus] leads to Spink1
- Myc [nucleus] -> Myc [nucleus] (transcription/translation)
- Mapk14 [nucleus] stimulates Myc [nucleus]
- Foxa1 [nucleus] -- Ar [nucleus]
- Sp1 [nucleus] -- Ar [nucleus]
- Mir21a [nucleus] inhibits Arid1a:Arid1b:Smarca4:Smarcc1:Smarcc2:Smarcd1:Smarcd2:Smarcd3:Actl6a:Actl6b complex (PMID 21317927)
- Atm [nucleus] stimulates Trp53 [nucleus]
- Atm [nucleus] stimulates Brca1 [nucleus]
- Atm [nucleus] stimulates Prkdc [nucleus]
- Atm [nucleus] stimulates Chek2 [nucleus]
- Brca1 [nucleus] stimulates Arid1a:Arid1b:Smarca4:Smarcc1:Smarcc2:Smarcd1:Smarcd2:Smarcd3:Actl6a:Actl6b complex
- Brca1 [nucleus] binds Trp53 [nucleus]
- Brca1 [nucleus] stimulates (Bard1, Brca1)
- Brca1 [nucleus] stimulates E2f1 [nucleus]
- Brca1 [nucleus] stimulates Atf1 [nucleus]
- Brca1 [nucleus] stimulates Rb1 [nucleus]
- Brca1 [nucleus] stimulates Chek1 [nucleus]
- Brca1 [nucleus] stimulates OCT1
- Brca1 [nucleus] inhibits Cdc25b
- Brca1 [nucleus] stimulates Stat1
- Brca1 [nucleus] modifies BACH1
- Brca1 [nucleus] stimulates Plk1
- Brca1 [nucleus] stimulates (Rad50, Msh6, Blm, Q8NBS1, Mre11a, Msh2)
- Chek1 [nucleus] stimulates Trp53 [nucleus]
- Chek1 [nucleus] inhibits Cdc25a
- Chek1 [nucleus] inhibits Cdc25b
- Chek2 [nucleus] stimulates Trp53 [nucleus]
- CDKN2A [nucleus] inhibits Mdm2 [nucleus]
- Bad inhibits Bcl2
- Bcl2 inhibits Bax
- Bcl2 stimulates Mmp1b
- Smad2 [nucleus] stimulates E2f1 [nucleus]
- Jak1 [nucleus] stimulates Pik3ca
- (PUMA, Noxa1) inhibits Bcl2
- Smad3 [nucleus] stimulates Cdkn1a
- Smad3 [nucleus] stimulates Cdkn1b
- Smad3 [nucleus] stimulates Cdkn2b
- Atr [nucleus] stimulates Chek1 [nucleus]
- Casp8 stimulates Casp3
- Casp9 stimulates Casp3

Also drawn, without a connecting line: Spry1; Spry2; Sos1; Grb2; Pxn; Ptk2b; Rasa1; Stat3

Members (115): Mir21a, Myc, Foxa1, Spink1, Fkbp5, Tsc1, Spry1, Ar, Hsd3b5, Cyp17a1, Hsd17b7, F13b, Hsd17b4, Cpn1, Hsd17b2, Hsd17b3, Hsd17b1, Rad50, Msh6, Cdkn2a, Cdk1, Mapk14, Atf1, Arid1a, Brca1, Casp8, Plk1, Atr, Bard1, Casp9, Cdc25b, Rb1, Smad3, Noxa1, Blm, Cdk4, Mre11a, Stat1, Cdc25a, Bcl2, Akt1, Casp3, Bach1, Trp53, Chek2, Cdkn2b, Jak1, Cdkn1b, Msh2, Bax, Pik3ca, Prkdc, Chek1, Mmp1b, Cdk2, Bad, Atm, Smad2, E2f1, Mdm2, Cdkn1a, Tmprss2, Klk1b21, Ndrg1, Abcc4, Erg, Etv4, Sp1, Arid1b, Smarca4, Smarcc1, Smarcc2, Smarcd1, Smarcd2, Smarcd3, Actl6a, Actl6b, Map2k1, Map4k1, Stat3, Hgf, Rap1a, Ptpn11, Pten, Map2k2, Mapk1, Crkl, Hras, Fos, Dock1, Pxn, Rapgef1, Raf1, Sos1, Met, Jun, Ptk2b, Pak1, Elk1, Mapk8, Crk, Gab1, Rap1b, Rasa1, Grb2, Mapk3, Tsc2, Rheb, Mtor, Rictor, Rptor, Eif4ebp1, Eif4e1b, Ccnd1, Spry2

Compounds: 17-alpha-OH-Progesterone (HMDB0000374), Dihydrotestosterone (HMDB0002961), Androstenedione (CAS 63-05-8), Progesterone (CAS 57-83-0), Estradiol (CAS 57-91-0), Testosterone (CAS 58-22-0), Estrone (CAS 53-16-7), Androstenediol (HMDB0005849), dehydroepiandrosterone (CAS 53-43-0), Pregnenolone (CAS 145-13-1), 17-alpha-OH-Pregnenolone (HMDB0000363), Cholesterol (CAS 57-88-5)

Linked pathways: Glucocortocoid synthesis; Mineralocortocoid synthesis
Diagram labels: Changes in cytoskeleton and cell mobility; AP-1; AKT pathway; RHO pathway; SWI / SNF; Apoptotic pathways; p14; * 3-beta-OH-delta-steroid DH & steroid isomerase =; ** Estradiol-17-beta DH = DHB; BASC complex
Notes on components:
- Foxa1: DNA licensing factor for AR. Frequently occupies regions in enhancers with DNA recognition elements close to AR ARE
- Spink1: From Entrez Gene: The protein encoded by this gene is a trypsin inhibitor, which is secreted from pancreatic acinar cells into pancreatic juice. It is thought to function in the prevention of trypsin-catalyzed premature activation of zymogens within the pancreas and the pancreatic duct. Mutations in this gene are associated with hereditary pancreatitis and tropical calcific pancreatitis
- Spink1: Association with Prostate Cancer - Chinnaiyan Lab Cancer Cell Paper - ETS gene fusions have been characterized in a majority of prostate cancers; however, the key molecular alterations in ETS-negative cancers are unclear. Here we used an outlier meta-analysis (meta-COPA) to identify SPINK1 outlier expression exclusively in a subset of ETS rearrangement-negative cancers (∼10% of total cases). We validated the mutual exclusivity of SPINK1 expression and ETS fusion status, demonstrated that SPINK1 outlier expression can be detected noninvasively in urine, and observed that SPINK1 outlier expression is an independent predictor of biochemical recurrence after resection. We identified the aggressive 22RV1 cell line as a SPINK1 outlier expression model and demonstrate that SPINK1 knockdown in 22RV1 attenuates invasion, suggesting a functional role in ETS rearrangement-negative prostate cancers.
- Cpn1: "Steroid-19-Hydroxylase" originally
- CDKN2A: "p14" originally
- Mapk14: "p38" originally
- Brca1: Phosphorylated
- Chek2: Phosphrylated
- Cdkn2b: "p15" originally
- Cdkn1b: "p27" originally
- Pik3ca: "p13K" originally
- Smad2: Tumor supressor
- Cdkn1a: "p21" originally
- Erg: Fusion partner with TMPRSS2 in about 40% of prostate cancers
- Etv4: Fusion partner with TMPRSS2 in about 40% of prostate cancers
- Sp1: DNA licensing factor for AR. Frequently occupies regions in enhancers with DNA recognition elements close to AR ARE
- Dock1: Interim Symbol: Dock1 predicted and Name: dedicator of cyto-kinesis 1 (predicted)
- Sos1: Son of sevenless homolog 1 (Drosophila) (predicted)
- Eif4ebp1: From Entrez Gene: The protein encoded by this gene is a trypsin inhibitor, which is secreted from pancreatic acinar cells into pancreatic juice. It is thought to function in the prevention of trypsin-catalyzed premature activation of zymogens within the pancreas and the pancreatic duct. Mutations in this gene are associated with hereditary pancreatitis and tropical calcific pancreatitis
- Eif4ebp1: Association with Prostate Cancer - Chinnaiyan Lab Cancer Cell Paper - ETS gene fusions have been characterized in a majority of prostate cancers; however, the key molecular alterations in ETS-negative cancers are unclear. Here we used an outlier meta-analysis (meta-COPA) to identify SPINK1 outlier expression exclusively in a subset of ETS rearrangement-negative cancers (∼10% of total cases). We validated the mutual exclusivity of SPINK1 expression and ETS fusion status, demonstrated that SPINK1 outlier expression can be detected noninvasively in urine, and observed that SPINK1 outlier expression is an independent predictor of biochemical recurrence after resection. We identified the aggressive 22RV1 cell line as a SPINK1 outlier expression model and demonstrate that SPINK1 knockdown in 22RV1 attenuates invasion, suggesting a functional role in ETS rearrangement-negative prostate cancers.
Literature for components:
- Spink1: PMID 18538735
- Eif4ebp1: PMID 18538735
References:
- Liu LZ et al. (2011) MiR-21 induced angiogenesis through AKT and ERK activation and HIF-1α expression. PLoS One. PMID 21544242
- Tomlins SA et al. (2008) The role of SPINK1 in ETS rearrangement-negative prostate cancers. Cancer Cell. PMID 18538735
- Schramedei K et al. (2011) MicroRNA-21 targets tumor suppressor genes ANP32A and SMARCA4. Oncogene. PMID 21317927